Tyrosine metabolism - Halobacteriovorax sp. BALOs_7
KEGG pathway hax00350
Organism: Halobacteriovorax sp. BALOs_7 (Prokaryotes > Bacteria > Bdellovibrionota > Halobacteriovorax)
Genes are placed on KEGG's reference pathway by orthology. The organism may not use every step.
Class: Metabolism > Amino acid metabolism

Reactions
  L-Tyrosine <=> 3-(4-Hydroxyphenyl)pyruvate. L-Tyrosine + 2-Oxoglutarate <=> 3-(4-Hydroxyphenyl)pyruvate + L-Glutamate (R00734, EC 2.6.1.1, 2.6.1.9). Catalysed by aspartate aminotransferase: aspB (BALOs_2436), aspB (BALOs_2356), aspB (BALOs_0611); histidinol-phosphate aminotransferase: hisC (BALOs_0266).
  3-(4-Hydroxyphenyl)pyruvate => Homogentisate. 3-(4-Hydroxyphenyl)pyruvate + Oxygen <=> Homogentisate + CO2 (R02521, EC 1.13.11.27). Catalysed by 4-hydroxyphenylpyruvate dioxygenase: BALOs_1955.
  Homogentisate => 4-Maleylacetoacetate. Homogentisate + Oxygen <=> 4-Maleylacetoacetate (R02519, EC 1.13.11.5). Catalysed by homogentisate 1,2-dioxygenase: BALOs_0264.
  3,4-Dihydroxyphenylethyleneglycol <=> 3,4-Dihydroxymandelaldehyde. 3,4-Dihydroxyphenylethyleneglycol + NAD+ <=> 3,4-Dihydroxymandelaldehyde + NADH + H+ (R04880, EC 1.1.1.1). Catalysed by S-(hydroxymethyl)glutathione dehydrogenase / alcohol dehydrogenase: frmA (BALOs_0356).
